Pathway: Biosynthesis of siderophore group nonribosomal peptides - Citrobacter sedlakii
KEGG pathway csed01053
Organism: Citrobacter sedlakii (Prokaryotes > Bacteria > Enterobacteria > Citrobacter)
Projected from a reference pathway through KEGG orthologs, so not all of it need apply to this organism.
Class: Metabolism > Metabolism of terpenoids and polyketides

Reactions
- Chorismate <=> Isochorismate (R01717, EC 5.4.4.2). Catalysed by isochorismate synthase: entC (JY391_15390); menaquinone-specific isochorismate synthase: menF (JY391_07505).
- Isochorismate => (2S,3S)-2,3-Dihydro-2,3-dihydroxybenzoate. Isochorismate + H2O <=> (2S,3S)-2,3-Dihydro-2,3-dihydroxybenzoate + Pyruvate (R03037, EC 3.3.2.1). Catalysed by bifunctional isochorismate lyase / aryl carrier protein: JY391_15380.
- (2S,3S)-2,3-Dihydro-2,3-dihydroxybenzoate => 2,3-Dihydroxybenzoate. (2S,3S)-2,3-Dihydro-2,3-dihydroxybenzoate + NAD+ <=> 2,3-Dihydroxybenzoate + NADH + H+ (R01505, EC 1.3.1.28). Catalysed by 2,3-dihydro-2,3-dihydroxybenzoate dehydrogenase: entA (JY391_15375).
- 2,3-Dihydroxybenzoate => Enterochelin. 6 ATP + 3 2,3-Dihydroxybenzoate + 3 L-Serine <=> Enterochelin + 6 AMP + 6 Diphosphate (R07644, EC 6.3.2.14). Catalysed by bifunctional isochorismate lyase / aryl carrier protein: JY391_15380; enterobactin synthetase component D / holo-[acyl-carrier protein] synthase: entD (JY391_15440); 2,3-dihydroxybenzoate---[aryl-carrier protein] ligase: entE (JY391_15385); L-serine---[L-seryl-carrier protein] ligase: entF (JY391_15420).

Other genes on the map
- entH (JY391_15370): proofreading thioesterase EntH [K24147]
